Protein homeostasis > ubiquitin-proteasome system > ubiquitin-fold protein conjugation > RUB/NEDD8 conjugation (neddylation) > RUB activating E1 heterodimer > large component ECR1
Zostera marina, MapMan bin assignment (PLAZA 5.0)

Identifier: 19.2.2.3.2.1
Parent bin: Protein homeostasis > ubiquitin-proteasome system > ubiquitin-fold protein conjugation > RUB/NEDD8 conjugation (neddylation) > RUB activating E1 heterodimer

Genes assigned to this bin (1):
- Zosma03g20620
